# Cell cycle > organelle machineries > organelle fission > plastid division > GC1/SulA regulator protein

Organism: Galdieria sulphuraria
Source: MapMan bin assignment (Mercator4 X4, Ensembl Plants 39)

Genes assigned to this bin (1):
- Gasu_30500 (cell division inhibitor)

Identifier: 13.5.2.2.10
Parent bin: Cell cycle > organelle machineries > organelle fission > plastid division
